A KEGG organism pathway
Organism: Gallibacterium salpingitidis (Prokaryotes > Bacteria > other Gammaproteobacteria > Gallibacterium)
The steps and any description are KEGG's general ones. This genome's genes are matched to them by orthology.

## Interactions and regulation (reference wiring, genes placed by orthology)
  Sulfate/Thiosulfate is linked to the complex of NYR30_12215 [cysA] + cysW + cysT + NYR30_12560 [cysP] (relation type not given).
  Orthophosphate is linked to the complex of pstB + pstA + pstC + pstS (relation type not given).
  Lipopolysaccharide is linked to the complex of NYR30_04000 [wzt] + NYR30_03995 [wzm] (relation type not given).
  4-Amino-5-hydroxymethyl-2-methylpyrimidine/N-Formyl-4-amino-5-aminomethyl-2-methylpyrimidine is linked to the complex of NYR30_12575 [thiZ] + NYR30_12580 [thiX] + NYR30_12590 [thiY] (relation type not given).
  L-Arginine is linked to the complex of artP + artQ + artM + NYR30_02240 [artI] (relation type not given).
  Spermidine/Putrescine is linked to the complex of potA + potB + potC + NYR30_04600 [potD]/NYR30_13070 [potD] (relation type not given).
  Thiamine is linked to the complex of thiQ + thiP + thiB (relation type not given).
  Fe3+ is linked to the complex of fbpC group (fbpC, NYR30_00785 [afuC], NYR30_00795 [afuC], NYR30_02085 [afuC]) + NYR30_00790 [afuB]/NYR30_02080 [afuB]/NYR30_03145 [afuB] + NYR30_00780 [afuA]/NYR30_02075 [afuA]/NYR30_03150 [afuA] (relation type not given).
  Molybdate is linked to the complex of modF + modC + modB + modA (relation type not given).
  L-Cystine is linked to the complex of NYR30_00885 [tcyC] + NYR30_00880 [tcyB] + NYR30_00870 [tcyA]/NYR30_00875 [tcyA] (relation type not given).
  Lipoprotein is linked to the complex of lolD + lolE/NYR30_05890 [lolC_E_F] (relation type not given).
  Lipopolysaccharide is linked to the complex of lptB + lptG + lptF (relation type not given).
  Heme is linked to the complex of ccmA + ccmB + NYR30_01830 [ccmC] (relation type not given).
  Maltose/Maltodextrin is linked to ugpC (relation type not given).
  Galactose oligosaccharide/Cyclomaltodextrin/Maltodextrin is linked to ugpC (relation type not given).
  Melibiose/Raffinose/Isomaltotriose is linked to ugpC (relation type not given).
  Mannitol/D-Sorbitol is linked to ugpC (relation type not given).
  D-Methionine is linked to the complex of metN + NYR30_02455 [metI] + NYR30_02450 [metQ] (relation type not given).
  Sucrose/Maltose/alpha,alpha-Trehalose is linked to ugpC (relation type not given).
  Oligopeptide is linked to the complex of oppF + NYR30_03665 [oppD] + oppC + oppB + NYR30_03645 [oppA]/NYR30_03650 [oppA] (relation type not given).
  Dipeptide/Heme/5-Aminolevulinate is linked to the complex of NYR30_09860 [dppF] + dppD + dppC + NYR30_09845 [dppB] + NYR30_01875 [dppA]/NYR30_09840 [dppA] (relation type not given).
  Cellobiose is linked to ugpC (relation type not given).
  alpha-1,5-L-Arabinobiose/alpha-1,5-L-Arabinotriose/alpha-1,5-L-Arabinotetraose is linked to ugpC (relation type not given).
  Chitobiose is linked to ugpC (relation type not given).
  Fe(III)dicitrate is linked to the complex of NYR30_10995 [fecB] + fecC + fecE + fecD (relation type not given).
  Phospholipid is linked to the complex of NYR30_11575 [mlaF] + mlaE + mlaC + mlaD + NYR30_11555 [mlaB] (relation type not given).
  Fe(III)hydroxamate is linked to the complex of NYR30_05070 [fhuD] + fhuB + NYR30_05065 [fhuC] (relation type not given).
  D-Glucose/D-Mannose is linked to ugpC (relation type not given).
  Zinc cation is linked to the complex of znuC + znuB + znuA (relation type not given).
  Fe2+/Manganese is linked to the complex of NYR30_07035 [sitB] + NYR30_07025 [sitD] + NYR30_07030 [sitC] + NYR30_07040 [sitA] (relation type not given).
  L-Arabinose is linked to the complex of araG + araH + NYR30_10635 [araF] (relation type not given).
  Methyl beta-D-galactoside is linked to the complex of mglA + mglC (relation type not given).
  D-Xylose is linked to the complex of NYR30_10055 [xylG] + gguB + xylF (relation type not given).
  AI-2/D-Ribose/D-Xylose is linked to the complex of rbsA/NYR30_10715 [rbsA] + rbsC/NYR30_10720 [rbsC] + rbsB/NYR30_10725 [rbsB] (relation type not given).
  myo-Inositol is linked to the complex of NYR30_08495 [inositol transport system ATP-binding protein] + NYR30_08500 [inositol transport system permease protein] + NYR30_08490 [inositol transport system substrate-binding protein] (relation type not given).

## Genes
  NYR30_12560: sulfate ABC transporter substrate-binding protein [K02048]
  cysT (NYR30_12225): sulfate ABC transporter permease subunit CysT [K02046]
  cysW (NYR30_12220): sulfate ABC transporter permease subunit CysW [K02047]
  NYR30_12215: TOBE-like domain-containing protein [K02045; EC 7.3.2.3]
  NYR30_12590: ABC transporter substrate-binding protein [K15598]
  NYR30_12580: ABC transporter permease [K15599]
  NYR30_12575: ABC transporter ATP-binding protein [K15600]
  modA (NYR30_06410): molybdate ABC transporter substrate-binding protein [K02020]
  modB (NYR30_06420): molybdate ABC transporter permease subunit [K02018]
  modC (NYR30_06415): molybdenum ABC transporter ATP-binding protein [K02017; EC 7.3.2.5]
  modF (NYR30_06040): molybdate ABC transporter ATP-binding protein ModF [K05776]
  NYR30_00780: ABC transporter substrate-binding protein [K02012]
  NYR30_02075: Fe(3+) ABC transporter substrate-binding protein [K02012]
  NYR30_03150: ABC transporter substrate-binding protein [K02012]
  NYR30_00790: iron ABC transporter permease [K02011]
  NYR30_02080: iron ABC transporter permease [K02011]
  NYR30_03145: iron ABC transporter permease [K02011]
  NYR30_00785: ABC transporter ATP-binding protein [K02010; EC 7.2.2.7]
  NYR30_00795: ABC transporter ATP-binding protein [K02010; EC 7.2.2.7]
  NYR30_02085: ABC transporter ATP-binding protein [K02010; EC 7.2.2.7]
  fbpC (NYR30_03140): ferric ABC transporter ATP-binding protein [K02010; EC 7.2.2.7]
  thiB (NYR30_03935): thiamine ABC transporter substrate binding subunit [K02064]
  thiP (NYR30_03940): thiamine/thiamine pyrophosphate ABC transporter permease [K02063]
  thiQ (NYR30_03945): thiamine ABC transporter ATP-binding protein [K02062; EC 7.6.2.15]
  NYR30_04600: extracellular solute-binding protein [K11069]
  NYR30_13070: extracellular solute-binding protein [K11069]
  potC (NYR30_04630): spermidine/putrescine ABC transporter permease PotC [K11070]
  potB (NYR30_04635): spermidine/putrescine ABC transporter permease PotB [K11071]
  potA (NYR30_04640): spermidine/putrescine ABC transporter ATP-binding protein PotA [K11072; EC 7.6.2.11]
  ugpC (NYR30_13175): sn-glycerol-3-phosphate ABC transporter ATP-binding protein UgpC [K10112; EC 7.5.2.-]
  mlaC (NYR30_11560): phospholipid-binding protein MlaC [K07323]
  mlaD (NYR30_11565): outer membrane lipid asymmetry maintenance protein MlaD [K02067]
  mlaE (NYR30_11570): lipid asymmetry maintenance ABC transporter permease subunit MlaE [K02066]
  NYR30_11555: STAS domain-containing protein [K07122]
  NYR30_11575: ATP-binding cassette domain-containing protein [K02065]
  rbsB (NYR30_01065): ribose ABC transporter substrate-binding protein RbsB [K10439]
  NYR30_10725: substrate-binding domain-containing protein [K10439]
  rbsC (NYR30_01070): ribose ABC transporter permease [K10440]
  NYR30_10720: ABC transporter permease [K10440]
  rbsA (NYR30_01075): ribose ABC transporter ATP-binding protein RbsA [K10441; EC 7.5.2.7]
  NYR30_10715: sugar ABC transporter ATP-binding protein [K10441; EC 7.5.2.7]
  rbsD (NYR30_01080): D-ribose pyranase [K06726; EC 5.4.99.62]
  NYR30_10635: arabinose ABC transporter substrate-binding protein [K10537]
  araH (NYR30_10645): L-arabinose ABC transporter permease AraH [K10538]
  araG (NYR30_10640): L-arabinose ABC transporter ATP-binding protein AraG [K10539; EC 7.5.2.12]
  mglC (NYR30_09630): galactose/methyl galactoside ABC transporter permease MglC [K10541]
  mglA (NYR30_09635): galactose/methyl galactoside ABC transporter ATP-binding protein MglA [K10542; EC 7.5.2.11]
  xylF (NYR30_10050): D-xylose ABC transporter substrate-binding protein [K10543]
  gguB (NYR30_10060): sugar ABC transporter permease [K10544]
  NYR30_10055: xylose ABC transporter ATP-binding protein [K10545; EC 7.5.2.10]
  NYR30_08490: substrate-binding domain-containing protein [K17213]
  NYR30_08500: ABC transporter permease [K17214]
  NYR30_08495: sugar ABC transporter ATP-binding protein [K17215]
  pstS (NYR30_12270): phosphate ABC transporter substrate-binding protein PstS [K02040]
  pstC (NYR30_12275): phosphate ABC transporter permease subunit PstC [K02037]
  pstA (NYR30_12280): phosphate ABC transporter permease PstA [K02038]
  pstB (NYR30_12285): phosphate ABC transporter ATP-binding protein PstB [K02036; EC 7.3.2.1]
  NYR30_02240: arginine ABC transporter substrate-binding protein [K09997]
  artM (NYR30_02250): arginine ABC transporter permease ArtM [K09998]
  artQ (NYR30_02245): arginine ABC transporter permease ArtQ [K09999]
  artP (NYR30_02235): arginine ABC transporter ATP-binding protein ArtP [K10000; EC 7.4.2.1]
  NYR30_00870: transporter substrate-binding domain-containing protein [K02424]
  NYR30_00875: transporter substrate-binding domain-containing protein [K02424]
  NYR30_00880: amino acid ABC transporter permease [K10009]
  NYR30_00885: amino acid ABC transporter ATP-binding protein [K10010; EC 7.4.2.1]
  NYR30_02450: MetQ/NlpA family lipoprotein [K02073]
  NYR30_02455: ABC transporter permease [K02072]
  metN (NYR30_02460): methionine ABC transporter ATP-binding protein MetN [K02071]
  NYR30_03645: ABC transporter substrate-binding protein [K15580]
  NYR30_03650: ABC transporter substrate-binding protein [K15580]
  oppB (NYR30_03655): oligopeptide ABC transporter permease OppB [K15581]
  oppC (NYR30_03660): oligopeptide ABC transporter permease OppC [K15582]
  NYR30_03665: ABC transporter ATP-binding protein [K15583]
  oppF (NYR30_03670): murein tripeptide/oligopeptide ABC transporter ATP binding protein OppF [K10823]
  NYR30_01875: ABC transporter substrate-binding protein [K12368]
  NYR30_09840: ABC transporter substrate-binding protein [K12368]
  NYR30_09845: ABC transporter permease subunit [K12369]
  dppC (NYR30_09850): dipeptide ABC transporter permease DppC [K12370]
  dppD (NYR30_09855): dipeptide ABC transporter ATP-binding protein [K12371]
  NYR30_09860: ABC transporter ATP-binding protein [K12372]
  NYR30_07680: ABC transporter substrate-binding protein [K19226]
  NYR30_07675: ABC transporter permease subunit [K19227]
  NYR30_07670: ABC transporter permease subunit [K19228]
  NYR30_07665: ATP-binding cassette domain-containing protein [K19229]
  NYR30_07660: ATP-binding cassette domain-containing protein [K19230]
  NYR30_10995: Fe(3+) dicitrate ABC transporter substrate-binding protein [K23181]
  fecD (NYR30_11005): Fe(3+) dicitrate ABC transporter permease subunit FecD [K23182]
  fecC (NYR30_11000): iron-dicitrate ABC transporter permease FecC [K23183]
  fecE (NYR30_11010): Fe(3+) dicitrate ABC transporter ATP-binding protein FecE [K23184; EC 7.2.2.18]
  NYR30_05070: iron-siderophore ABC transporter substrate-binding protein [K23227]
  fhuB (NYR30_05075): Fe(3+)-hydroxamate ABC transporter permease FhuB [K23228]
  NYR30_05065: ATP-binding cassette domain-containing protein [K10829; EC 7.2.2.16]
  znuA (NYR30_08565): zinc ABC transporter substrate-binding protein ZnuA [K09815]
  znuB (NYR30_05010): zinc ABC transporter permease subunit ZnuB [K09816]
  znuC (NYR30_05015): zinc ABC transporter ATP-binding protein ZnuC [K09817; EC 7.2.2.20]
  NYR30_07040: metal ABC transporter substrate-binding protein [K11604]
  NYR30_07030: metal ABC transporter permease [K11605]
  NYR30_07025: metal ABC transporter permease [K11606]
  NYR30_07035: ATP-binding cassette domain-containing protein [K11607]
  NYR30_03995: ABC transporter permease [K09690]
  NYR30_04000: ABC transporter ATP-binding protein [K09691; EC 7.5.2.14]
  lolE (NYR30_05880): lipoprotein-releasing ABC transporter permease subunit LolE [K09808]
  NYR30_05890: lipoprotein-releasing ABC transporter permease subunit [K09808]
  lolD (NYR30_05885): lipoprotein-releasing ABC transporter ATP-binding protein LolD [K09810; EC 7.6.2.-]
  ccmD (NYR30_01835): heme exporter protein CcmD [K02196]
  NYR30_01830: heme ABC transporter permease [K02195]
  ccmB (NYR30_01825): heme exporter protein CcmB [K02194]
  ccmA (NYR30_01820): cytochrome c biogenesis heme-transporting ATPase CcmA [K02193; EC 7.6.2.5]
  lptF (NYR30_06095): LPS export ABC transporter permease LptF [K07091]
  lptG (NYR30_06090): LPS export ABC transporter permease LptG [K11720]
  lptB (NYR30_11590): LPS export ABC transporter ATP-binding protein [K06861; EC 7.5.2.5]
  ftsX (NYR30_11815): permease-like cell division protein FtsX [K09811]
  ftsE (NYR30_11810): cell division ATP-binding protein FtsE [K09812]
  msbA (NYR30_09305): lipid A ABC transporter ATP-binding protein/permease MsbA [K11085; EC 7.5.2.6]
  NYR30_10835: ABC transporter ATP-binding protein/permease [K18893]
  NYR30_11205: type I secretion system permease/ATPase [K12541]
  cydC (NYR30_06195): cysteine/glutathione ABC transporter ATP-binding protein/permease CydC [K16012]
  cydD (NYR30_06200): cysteine/glutathione ABC transporter permease/ATP-binding protein CydD [K16013]
  NYR30_03730: MacB family efflux pump subunit [K05685; EC 7.6.2.-]
  NYR30_10180: ABC transporter ATP-binding protein/permease [K02471]
  NYR30_13535: ABC transporter ATP-binding protein/permease [K02471]

Name of this pathway: ABC transporters - Gallibacterium salpingitidis
KEGG pathway gss02010
Class: Environmental Information Processing > Membrane transport

The ATP-binding cassette (ABC) transporters form one of the largest known protein families, and are widespread in bacteria, archaea, and eukaryotes. They couple ATP hydrolysis to active transport of a wide variety of substrates such as ions, sugars, lipids, sterols, peptides, proteins, and drugs. The structure of a prokaryotic ABC transporter usually consists of three components; typically two integral membrane proteins each having six transmembrane segments, two peripheral proteins that bind and hydrolyze ATP, and a periplasmic (or lipoprotein) substrate-binding protein. Many of the genes for the three components form operons as in fact observed in many bacterial and archaeal genomes. On the other hand, in a typical eukaryotic ABC transporter, the membrane spanning protein and the ATP-binding protein are fused, forming a multi-domain protein with the membrane-spanning domain (MSD) and the nucleotide-binding domain (NBD).
